Organism: Agarivorans albus MKT 106. Proteins placed by automatic annotation (unreviewed entries).

Member: aldose 1-epimerase (EC 5.1.3.3). Genes: AALB_0124 (R9PF86)
  alpha-D-glucose = beta-D-glucose [RHEA:10264]

Pathway: hexose metabolism (carbohydrate metabolism) in Agarivorans albus MKT 106.
